One subsystem of AGORA2 Parabacteroides johnsonii CL02T12C29, a genome-scale metabolic model of Parabacteroides johnsonii CL02T12C29, version 2.01: 3 reactions and 3 genes.
Reactions are grouped by the subsystem they have in other AGORA2 strains.

1. Retinol Isomerase (11-Cis), EC 5.2.1.7
   All-trans-Retinol ⇌ 11-cis-retinol  (cytoplasm)
   Genes: WP_008153249.1

2. Long-Chain-Alcohol O-Fatty-Acyltransferase, EC 2.3.1.75, 2.3.1.76, 2.3.1.135
   Palmitoyl-CoA (n-C16:0CoA) + 11-cis-retinol ⇌ 11-Cis-Retinyl-Palmitate + CoA  (cytoplasm)
   Genes: WP_008156503.1 or HMPREF1077_RS09555

3. Acyl-CoA:retinol O-acyltransferase
   Acyl coenzyme A + All-trans-Retinol ⇌ Retinyl Ester + CoA + H+  (cytoplasm)
   Genes: HMPREF1077_RS09555 or WP_008156503.1

Genes: WP_008156503.1, HMPREF1077_RS09555, WP_008153249.1

Subsystem: Vitamin A metabolism